Organism: Punica granatum. Proteins placed by automatic annotation (unreviewed entries).

Sub-pathway: prephenate from chorismate
Step 1 of 1: chorismate mutase (EC 5.4.99.5). Genes: LOC116208530 (A0A218VXF7), CRG98_047804 (A0A2I0HJF1), CRG98_031711 (A0A2I0IV99), CRG98_004182 (A0A2I0L492), LOC116187042 (A0A6P8BNT9), LOC116199897 (A0A6P8CRH8)
  chorismate = prephenate [RHEA:13897]

Pathway: prephenate biosynthesis (metabolic intermediate biosynthesis) in Punica granatum.
